Gut microbiome atlas model msp_0302: Valine, leucine and isoleucine degradation
Organism: unclassified Clostridiales 2 (metagenomic species pangenome msp_0302)
4 reactions.
The model file names no subsystems; reactions are grouped by the subsystem or pathway that their identifiers have in BiGG, VMH, KEGG or MetaCyc, so a group may be only a fragment of its pathway.

reaction | equation | compartment | EC | gene rule | PMID
rxn00806: L-Leucine:2-oxoglutarate aminotransferase | 2-Oxoglutarate + L-Leucine <=> L-Glutamate + 4MOP | cytosol | 2.6.1.42, 2.6.1.6, 2.6.1.67 | - | -
rxn00903: L-Valine:2-oxoglutarate aminotransferase | 2-Oxoglutarate + L-Valine <=> L-Glutamate + 3-Methyl-2-oxobutanoate | cytosol | 2.6.1.42, 2.6.1.6 | - | -
rxn01575: L-Isoleucine:2-oxoglutarate aminotransferase | 2-Oxoglutarate + L-Isoleucine <=> L-Glutamate + 3MOP | cytosol | 2.6.1.42 | - | -
rxn02866: 3-Methylbutanoyl-CoA:(acceptor) 2,3-oxidoreductase | FADH2 + Dimethylacryloyl-CoA => FAD + Isovaleryl-CoA | cytosol | 1.3.99.3, 1.3.99.10 | - | -